One subsystem of EMBL GEMs Nitrosomonas europaea ATCC 19718, a genome-scale metabolic model of Nitrosomonas europaea ATCC 19718: 115 reactions and 36 genes.
The model file names no subsystems; reactions are grouped by the subsystem or pathway that their identifiers have in BiGG, VMH, KEGG or MetaCyc, so a group may be only a fragment of its pathway.

1. 3-oxoacyl-[acyl-carrier-protein] reductase (n-C4:0), EC 1.1.1.100
   Acetoacetyl-ACP + H+ + NADPH <-> (3R)-3-Hydroxyacyl-[acyl-carrier protein] + NADP+  (cytosol)
   Genes: fabG

2. 3-hydroxyacyl-[acyl-carrier-protein] dehydratase (n-C4:0), EC 4.2.1.58
   (3R)-3-Hydroxyacyl-[acyl-carrier protein] -> But-2-enoyl-[acyl-carrier protein] + H2O  (cytosol)
   Genes: fabZ

3. Enoyl-[acyl-carrier-protein] reductase (NADH) (n-C4:0), EC 2.3.1.-
   But-2-enoyl-[acyl-carrier protein] + H+ + NADH -> Butyryl-ACP (n-C4:0ACP) + NAD+  (cytosol)
   Genes: ACW2AQ_RS11365

4. 3-oxoacyl-[acyl-carrier-protein] synthase (n-C6:0), EC 2.3.1.86
   Butyryl-ACP (n-C4:0ACP) + H+ + Malonyl-[acyl-carrier protein] -> 3-Oxohexanoyl-[acyl-carrier protein] + Acyl carrier protein + CO2  (cytosol)
   Genes: ACW2AQ_RS08450 or fabF

5. 3-oxoacyl-[acyl-carrier-protein] reductase (n-C6:0), EC 2.3.1.86
   3-Oxohexanoyl-[acyl-carrier protein] + H+ + NADPH <-> (R)-3-Hydroxyhexanoyl-[acyl-carrier protein] + NADP+  (cytosol)
   Genes: fabG

6. 3-hydroxyacyl-[acyl-carrier-protein] dehydratase (n-C6:0), EC 4.2.1.59
   (R)-3-Hydroxyhexanoyl-[acyl-carrier protein] -> H2O + Trans-Hex-2-enoyl-[acyl-carrier protein]  (cytosol)
   Genes: fabZ

7. Enoyl-[acyl-carrier-protein] reductase (NADH) (n-C6:0), EC 2.3.1.-
   H+ + NADH + Trans-Hex-2-enoyl-[acyl-carrier protein] -> Hexanoyl-ACP (n-C6:0ACP) + NAD+  (cytosol)
   Genes: ACW2AQ_RS11365

8. 3-oxoacyl-[acyl-carrier-protein] synthase (n-C8:0), EC 2.3.1.86
   H+ + Hexanoyl-ACP (n-C6:0ACP) + Malonyl-[acyl-carrier protein] -> 3-Oxooctanoyl-[acyl-carrier protein] + Acyl carrier protein + CO2  (cytosol)
   Genes: ACW2AQ_RS08450 or fabF

9. 3-oxoacyl-[acyl-carrier-protein] reductase (n-C8:0), EC 2.3.1.86
   3-Oxooctanoyl-[acyl-carrier protein] + H+ + NADPH <-> (R)-3-Hydroxyoctanoyl-[acyl-carrier protein] + NADP+  (cytosol)
   Genes: fabG

10. 3-hydroxyacyl-[acyl-carrier-protein] dehydratase (n-C8:0), EC 4.2.1.59
   (R)-3-Hydroxyoctanoyl-[acyl-carrier protein] -> H2O + Trans-Oct-2-enoyl-[acyl-carrier protein]  (cytosol)
   Genes: fabZ

11. Enoyl-[acyl-carrier-protein] reductase (NADH) (n-C8:0), EC 2.3.1.-
   H+ + NADH + Trans-Oct-2-enoyl-[acyl-carrier protein] -> NAD+ + Octanoyl-ACP (n-C8:0ACP)  (cytosol)
   Genes: ACW2AQ_RS11365

12. 3-oxoacyl-[acyl-carrier-protein] synthase (n-C10:0), EC 2.3.1.86
   H+ + Malonyl-[acyl-carrier protein] + Octanoyl-ACP (n-C8:0ACP) -> 3-Oxodecanoyl-[acyl-carrier protein] + Acyl carrier protein + CO2  (cytosol)
   Genes: ACW2AQ_RS08450 or fabF

13. 3-oxoacyl-[acyl-carrier-protein] reductase (n-C10:0), EC 2.3.1.86
   3-Oxodecanoyl-[acyl-carrier protein] + H+ + NADPH <-> (R)-3-Hydroxydecanoyl-[acyl-carrier protein] + NADP+  (cytosol)
   Genes: fabG

14. 3-hydroxyacyl-[acyl-carrier-protein] dehydratase (n-C10:0), EC 4.2.1.59
   (R)-3-Hydroxydecanoyl-[acyl-carrier protein] -> H2O + Trans-Dec-2-enoyl-[acyl-carrier protein]  (cytosol)
   Genes: fabZ

15. Enoyl-[acyl-carrier-protein] reductase (NADH) (n-C10:0), EC 2.3.1.-
   H+ + NADH + Trans-Dec-2-enoyl-[acyl-carrier protein] -> Decanoyl-ACP (n-C10:0ACP) + NAD+  (cytosol)
   Genes: ACW2AQ_RS11365

16. 3-oxoacyl-[acyl-carrier-protein] synthase (n-C12:0), EC 2.3.1.86
   Decanoyl-ACP (n-C10:0ACP) + H+ + Malonyl-[acyl-carrier protein] -> 3-Oxododecanoyl-[acyl-carrier protein] + Acyl carrier protein + CO2  (cytosol)
   Genes: ACW2AQ_RS08450 or fabF

17. 3-oxoacyl-[acyl-carrier-protein] reductase (n-C12:0), EC 2.3.1.86
   3-Oxododecanoyl-[acyl-carrier protein] + H+ + NADPH <-> (R)-3-Hydroxydodecanoyl-[acyl-carrier protein] + NADP+  (cytosol)
   Genes: fabG

18. 3-hydroxyacyl-[acyl-carrier-protein] dehydratase (n-C12:0), EC 4.2.1.59
   (R)-3-Hydroxydodecanoyl-[acyl-carrier protein] -> H2O + Trans-Dodec-2-enoyl-[acyl-carrier protein]  (cytosol)
   Genes: fabZ

19. Enoyl-[acyl-carrier-protein] reductase (NADH) (n-C12:0), EC 2.3.1.-
   H+ + NADH + Trans-Dodec-2-enoyl-[acyl-carrier protein] -> Dodecanoyl-ACP (n-C12:0ACP) + NAD+  (cytosol)
   Genes: ACW2AQ_RS11365

20. 3-oxoacyl-[acyl-carrier-protein] synthase (n-C14:0), EC 2.3.1.86
   Dodecanoyl-ACP (n-C12:0ACP) + H+ + Malonyl-[acyl-carrier protein] -> 3-Oxotetradecanoyl-[acyl-carrier protein] + Acyl carrier protein + CO2  (cytosol)
   Genes: ACW2AQ_RS08450 or fabF

21. 3-oxoacyl-[acyl-carrier-protein] reductase (n-C14:0), EC 2.3.1.86
   3-Oxotetradecanoyl-[acyl-carrier protein] + H+ + NADPH <-> (R)-3-Hydroxytetradecanoyl-[acyl-carrier protein] + NADP+  (cytosol)
   Genes: fabG

22. 3-hydroxyacyl-[acyl-carrier-protein] dehydratase (n-C14:0), EC 4.2.1.59
   (R)-3-Hydroxytetradecanoyl-[acyl-carrier protein] -> H2O + Trans-Tetradec-2-enoyl-[acyl-carrier protein]  (cytosol)
   Genes: fabZ

23. Enoyl-[acyl-carrier-protein] reductase (NADH) (n-C14:0), EC 2.3.1.-
   H+ + NADH + Trans-Tetradec-2-enoyl-[acyl-carrier protein] -> Myristoyl-ACP (n-C14:0ACP) + NAD+  (cytosol)
   Genes: ACW2AQ_RS11365

24. 3-oxoacyl-[acyl-carrier-protein] synthase (n-C16:0), EC 2.3.1.86
   H+ + Malonyl-[acyl-carrier protein] + Myristoyl-ACP (n-C14:0ACP) -> 3-Oxohexadecanoyl-[acyl-carrier protein] + Acyl carrier protein + CO2  (cytosol)
   Genes: ACW2AQ_RS08450 or fabF

25. 3-oxoacyl-[acyl-carrier-protein] reductase (n-C16:0), EC 2.3.1.86
   3-Oxohexadecanoyl-[acyl-carrier protein] + H+ + NADPH <-> R-3-hydroxypalmitoyl-[acyl-carrier protein] + NADP+  (cytosol)
   Genes: fabG

26. 3-hydroxyacyl-[acyl-carrier-protein] dehydratase (n-C16:0), EC 4.2.1.59
   R-3-hydroxypalmitoyl-[acyl-carrier protein] -> H2O + Trans-Hexadec-2-enoyl-[acyl-carrier protein]  (cytosol)
   Genes: fabZ

27. Enoyl-[acyl-carrier-protein] reductase (NADH) (n-C16:0), EC 1.3.1.9
   H+ + NADH + Trans-Hexadec-2-enoyl-[acyl-carrier protein] -> NAD+ + Palmitoyl-ACP (n-C16:0ACP)  (cytosol)
   Genes: ACW2AQ_RS11365

28. 3-oxoacyl-[acyl-carrier-protein] synthase (n-C18:0), EC 2.3.1.41
   H+ + Malonyl-[acyl-carrier protein] + Palmitoyl-ACP (n-C16:0ACP) -> 3-Oxooctadecanoyl-[acyl-carrier protein] + Acyl carrier protein + CO2  (cytosol)
   Genes: ACW2AQ_RS08450 or fabF

29. 3-oxoacyl-[acyl-carrier-protein] reductase (n-C18:0), EC 1.1.1.100
   3-Oxooctadecanoyl-[acyl-carrier protein] + H+ + NADPH <-> (R)-3-Hydroxyoctadecanoyl-[acyl-carrier protein] + NADP+  (cytosol)
   Genes: fabG

30. 3-hydroxyacyl-[acyl-carrier-protein] dehydratase (n-C18:0), EC 4.2.1.61
   (R)-3-Hydroxyoctadecanoyl-[acyl-carrier protein] -> H2O + Trans-octadec-2-enoyl-[acyl-carrier protein]  (cytosol)
   Genes: fabZ

31. Enoyl-[acyl-carrier-protein] reductase (NADH) (n-C18:0), EC 1.3.1.9
   H+ + NADH + Trans-octadec-2-enoyl-[acyl-carrier protein] -> NAD+ + Octadecanoyl-ACP (n-C18:0ACP)  (cytosol)
   Genes: ACW2AQ_RS11365

32. Enoyl-[acyl-carrier-protein] reductase (NADPH) (n-C18:0), EC 1.3.1.10
   H+ + NADPH + Trans-octadec-2-enoyl-[acyl-carrier protein] -> NADP+ + Octadecanoyl-ACP (n-C18:0ACP)  (cytosol)
   Genes: ACW2AQ_RS11365

33. Acyl-[acyl-carrier-protein] synthetase (n-C14:0), EC 6.2.1.20
   Acyl carrier protein + ATP + Tetradecanoate (n-C14:0) -> AMP + Myristoyl-ACP (n-C14:0ACP) + Diphosphate  (cytosol)
   Genes: ACW2AQ_RS11530

34. Acyl-[acyl-carrier-protein] synthetase  (n-C14:1), EC 6.2.1.20
   Acyl carrier protein + ATP + Tetradecenoate (n-C14:1) -> AMP + Diphosphate + Cis-tetradec-7-enoyl-[acyl-carrier protein] (n-C14:1)  (cytosol)
   Genes: ACW2AQ_RS11530

35. 3-oxoacyl-[acyl-carrier-protein] synthase (n-C16:1), EC 2.3.1.41
   H+ + Malonyl-[acyl-carrier protein] + Cis-tetradec-7-enoyl-[acyl-carrier protein] (n-C14:1) -> 3-oxo-cis-palm-9-eoyl-[acyl-carrier protein] + Acyl carrier protein + CO2  (cytosol)
   Genes: ACW2AQ_RS08450 or fabF

36. 3-oxoacyl-[acyl-carrier-protein] reductase (n-C16:1), EC 1.1.1.100
   3-oxo-cis-palm-9-eoyl-[acyl-carrier protein] + H+ + NADPH -> (R)-3-hydroxy-cis-palm-9-eoyl-[acyl-carrier protein] + NADP+  (cytosol)
   Genes: fabG

37. 3-hydroxyacyl-[acyl-carrier-protein] dehydratase (n-C16:1), EC 4.2.1.61
   (R)-3-hydroxy-cis-palm-9-eoyl-[acyl-carrier protein] -> H2O + Trans-3-cis-9-palmitoleoyl-[acyl-carrier protein]  (cytosol)
   Genes: fabZ

38. Enoyl-[acyl-carrier-protein] reductase (NADH) (n-C16:1), EC 1.3.1.9
   H+ + NADH + Trans-3-cis-9-palmitoleoyl-[acyl-carrier protein] -> Cis-hexadec-9-enoyl-[acyl-carrier protein] (n-C16:1) + NAD+  (cytosol)
   Genes: ACW2AQ_RS11365

39. 3-oxoacyl-[acyl-carrier-protein] synthase (n-C18:1), EC 2.3.1.179
   H+ + Cis-hexadec-9-enoyl-[acyl-carrier protein] (n-C16:1) + Malonyl-[acyl-carrier protein] -> 3-oxo-cis-vacc-11-enoyl-[acyl-carrier protein] + Acyl carrier protein + CO2  (cytosol)
   Genes: ACW2AQ_RS08450 or fabF

40. 3-oxoacyl-[acyl-carrier-protein] reductase (n-C18:1), EC 1.1.1.100
   3-oxo-cis-vacc-11-enoyl-[acyl-carrier protein] + H+ + NADPH -> (R)-3-hydroxy-cis-vacc-11-enoyl-[acyl-carrier protein] + NADP+  (cytosol)
   Genes: fabG

41. 3-hydroxyacyl-[acyl-carrier-protein] dehydratase (n-C18:1), EC 4.2.1.61
   (R)-3-hydroxy-cis-vacc-11-enoyl-[acyl-carrier protein] -> H2O + Trans-3-cis-11-vacceoyl-[acyl-carrier protein]  (cytosol)
   Genes: fabZ

42. Enoyl-[acyl-carrier-protein] reductase (NADH) (n-C18:1), EC 1.3.1.9
   H+ + NADH + Trans-3-cis-11-vacceoyl-[acyl-carrier protein] -> NAD+ + Cis-octadec-11-enoyl-[acyl-carrier protein] (n-C18:1)  (cytosol)
   Genes: ACW2AQ_RS11365

43. Enoyl-[acyl-carrier-protein] reductase (NADPH) (n-C18:1), EC 1.3.1.10
   H+ + NADPH + Trans-3-cis-11-vacceoyl-[acyl-carrier protein] -> NADP+ + Cis-octadec-11-enoyl-[acyl-carrier protein] (n-C18:1)  (cytosol)
   Genes: ACW2AQ_RS11365

44. Acyl-[acyl-carrier-protein] synthetase  (n-C16:0), EC 6.2.1.20
   Acyl carrier protein + ATP + Hexadecanoate (n-C16:0) -> AMP + Palmitoyl-ACP (n-C16:0ACP) + Diphosphate  (cytosol)
   Genes: ACW2AQ_RS11530

45. Acyl-[acyl-carrier-protein] synthetase  (n-C16:1)
   Acyl carrier protein + ATP + Hexadecenoate (n-C16:1) -> AMP + Cis-hexadec-9-enoyl-[acyl-carrier protein] (n-C16:1) + Diphosphate  (cytosol)
   Genes: ACW2AQ_RS11530

46. Acyl-[acyl-carrier-protein] synthetase  (n-C18:1)
   Acyl carrier protein + ATP + Octadecenoate (n-C18:1) -> AMP + Cis-octadec-11-enoyl-[acyl-carrier protein] (n-C18:1) + Diphosphate  (cytosol)
   Genes: ACW2AQ_RS11530

47. Acyl-[acyl-carrier-protein] synthetase  (n-C18:0), EC 6.2.1.20
   Acyl carrier protein + ATP + Octadecanoate (n-C18:0) -> AMP + Octadecanoyl-ACP (n-C18:0ACP) + Diphosphate  (cytosol)
   Genes: ACW2AQ_RS11530

48. Acyl-[acyl-carrier-protein] synthetase  (n-C12:0), EC 6.2.1.
   Acyl carrier protein + ATP + Dodecanoate (n-C12:0) -> AMP + Dodecanoyl-ACP (n-C12:0ACP) + Diphosphate  (cytosol)
   Genes: ACW2AQ_RS11530

49. Acyl-[acyl-carrier-protein] synthetase  (n-C8:0), EC 6.2.1.
   Acyl carrier protein + ATP + Octanoate (n-C8:0) -> AMP + Octanoyl-ACP (n-C8:0ACP) + Diphosphate  (cytosol)
   Genes: ACW2AQ_RS11530

50. Enoyl-[acyl-carrier-protein] reductase (NADPH) (n-C16:1), EC 1.3.1.10
   H+ + NADPH + Trans-3-cis-9-palmitoleoyl-[acyl-carrier protein] -> Cis-hexadec-9-enoyl-[acyl-carrier protein] (n-C16:1) + NADP+  (cytosol)
   Genes: ACW2AQ_RS11365

51. Enoyl-[acyl-carrier-protein] reductase (NADPH) (n-C16:0), EC 1.3.1.10
   H+ + NADPH + Trans-Hexadec-2-enoyl-[acyl-carrier protein] -> NADP+ + Palmitoyl-ACP (n-C16:0ACP)  (cytosol)
   Genes: ACW2AQ_RS11365

52. Enoyl-[acyl-carrier-protein] reductase (NADPH) (n-C14:0), EC 2.3.1.86
   H+ + NADPH + Trans-Tetradec-2-enoyl-[acyl-carrier protein] -> Myristoyl-ACP (n-C14:0ACP) + NADP+  (cytosol)
   Genes: ACW2AQ_RS11365

53. Enoyl-[acyl-carrier-protein] reductase (NADPH) (n-C12:0), EC 2.3.1.86
   H+ + NADPH + Trans-Dodec-2-enoyl-[acyl-carrier protein] -> Dodecanoyl-ACP (n-C12:0ACP) + NADP+  (cytosol)
   Genes: ACW2AQ_RS11365

54. Enoyl-[acyl-carrier-protein] reductase (NADPH) (n-C10:0), EC 2.3.1.86
   H+ + NADPH + Trans-Dec-2-enoyl-[acyl-carrier protein] -> Decanoyl-ACP (n-C10:0ACP) + NADP+  (cytosol)
   Genes: ACW2AQ_RS11365

55. Trans-2-decenoyl-ACP isomerase
   Trans-Dec-2-enoyl-[acyl-carrier protein] <-> Cis-dec-3-enoyl-[acyl-carrier protein] (n-C10:1)  (cytosol)
   Genes: fabZ

56. 3-oxoacyl-[acyl-carrier-protein] synthase (n-C12:1), EC 2.3.1.41
   Cis-dec-3-enoyl-[acyl-carrier protein] (n-C10:1) + H+ + Malonyl-[acyl-carrier protein] -> 3-oxo-cis-dodec-5-enoyl-[acyl-carrier protein] + Acyl carrier protein + CO2  (cytosol)
   Genes: ACW2AQ_RS08450 or fabF

57. 3-oxoacyl-[acyl-carrier-protein] reductase (n-C12:1), EC 1.1.1.100
   3-oxo-cis-dodec-5-enoyl-[acyl-carrier protein] + H+ + NADPH -> (R)-3-hydroxy-cis-dodec-5-enoyl-[acyl-carrier protein] + NADP+  (cytosol)
   Genes: fabG

58. 3-hydroxyacyl-[acyl-carrier-protein] dehydratase (n-C12:1), EC 4.2.1.61
   (R)-3-hydroxy-cis-dodec-5-enoyl-[acyl-carrier protein] -> H2O + Trans-3-cis-5-dodecenoyl-[acyl-carrier protein]  (cytosol)
   Genes: fabZ

59. Enoyl-[acyl-carrier-protein] reductase (NADH) (n-C12:1), EC 1.3.1.9
   H+ + NADH + Trans-3-cis-5-dodecenoyl-[acyl-carrier protein] -> Cis-dodec-5-enoyl-[acyl-carrier protein] (n-C12:1) + NAD+  (cytosol)
   Genes: ACW2AQ_RS11365

60. 3-oxoacyl-[acyl-carrier-protein] synthase (n-C14:1), EC 2.3.1.41
   Cis-dodec-5-enoyl-[acyl-carrier protein] (n-C12:1) + H+ + Malonyl-[acyl-carrier protein] -> 3-oxo-cis-myristol-7-eoyl-[acyl-carrier protein] + Acyl carrier protein + CO2  (cytosol)
   Genes: ACW2AQ_RS08450 or fabF

61. 3-oxoacyl-[acyl-carrier-protein] reductase (n-C14:1), EC 1.1.1.100
   3-oxo-cis-myristol-7-eoyl-[acyl-carrier protein] + H+ + NADPH -> (R)-3-hydroxy-cis-myristol-7-eoyl-[acyl-carrier protein] + NADP+  (cytosol)
   Genes: fabG

62. 3-hydroxyacyl-[acyl-carrier-protein] dehydratase (n-C14:1), EC 4.2.1.61
   (R)-3-hydroxy-cis-myristol-7-eoyl-[acyl-carrier protein] -> H2O + Trans-3-cis-7-myristoleoyl-[acyl-carrier protein]  (cytosol)
   Genes: fabZ

63. Enoyl-[acyl-carrier-protein] reductase (NADH) (n-C14:1), EC 1.3.1.9
   H+ + NADH + Trans-3-cis-7-myristoleoyl-[acyl-carrier protein] -> NAD+ + Cis-tetradec-7-enoyl-[acyl-carrier protein] (n-C14:1)  (cytosol)
   Genes: ACW2AQ_RS11365

64. Enoyl-[acyl-carrier-protein] reductase (NADPH) (n-C14:1), EC 1.3.1.10
   H+ + NADPH + Trans-3-cis-7-myristoleoyl-[acyl-carrier protein] -> NADP+ + Cis-tetradec-7-enoyl-[acyl-carrier protein] (n-C14:1)  (cytosol)
   Genes: ACW2AQ_RS11365

65. Enoyl-[acyl-carrier-protein] reductase (NADPH) (n-C12:1), EC 1.3.1.10
   H+ + NADPH + Trans-3-cis-5-dodecenoyl-[acyl-carrier protein] -> Cis-dodec-5-enoyl-[acyl-carrier protein] (n-C12:1) + NADP+  (cytosol)
   Genes: ACW2AQ_RS11365

66. Enoyl-[acyl-carrier-protein] reductase (NADPH) (n-C8:0), EC 2.3.1.86
   H+ + NADPH + Trans-Oct-2-enoyl-[acyl-carrier protein] -> NADP+ + Octanoyl-ACP (n-C8:0ACP)  (cytosol)
   Genes: ACW2AQ_RS11365

67. Enoyl-[acyl-carrier-protein] reductase (NADPH) (n-C6:0), EC 2.3.1.86
   H+ + NADPH + Trans-Hex-2-enoyl-[acyl-carrier protein] -> Hexanoyl-ACP (n-C6:0ACP) + NADP+  (cytosol)
   Genes: ACW2AQ_RS11365

68. Enoyl-[acyl-carrier-protein] reductase (NADPH) (n-C4:0), EC 2.3.1.86
   But-2-enoyl-[acyl-carrier protein] + H+ + NADPH -> Butyryl-ACP (n-C4:0ACP) + NADP+  (cytosol)
   Genes: ACW2AQ_RS11365

69. D-alanine-D-alanine ligase (reversible), EC 6.3.2.4
   2 D-Alanine + ATP <-> ADP + D-Alanyl-D-alanine + H+ + Phosphate  (cytosol)
   Genes: ACW2AQ_RS05090

70. UDP-N-acetylmuramoyl-L-alanyl-D-glutamyl-meso-2,6-diaminopimeloyl-D-alanyl-D-alanine synthetase, EC 6.3.2.10
   D-Alanyl-D-alanine + ATP + UDP-N-acetylmuramoyl-L-alanyl-D-gamma-glutamyl-meso-2,6-diaminopimelate -> ADP + H+ + Phosphate + UDP-N-acetylmuramoyl-L-alanyl-D-glutamyl-meso-2,6-diaminopimeloyl-D-alanyl-D-alanine  (cytosol)
   Genes: ACW2AQ_RS05055

71. Phospho-N-acetylmuramoyl-pentapeptide-transferase (meso-2,6-diaminopimelate), EC 2.7.8.13
   Undecaprenyl phosphate + UDP-N-acetylmuramoyl-L-alanyl-D-glutamyl-meso-2,6-diaminopimeloyl-D-alanyl-D-alanine -> Undecaprenyl-diphospho-N-acetylmuramoyl-L-alanyl-D-glutamyl-meso-2,6-diaminopimeloyl-D-alanyl-D-alanine + UMP  (cytosol)
   Genes: mraY

72. UDP-N-acetylglucosamine-N-acetylmuramyl-(pentapeptide)pyrophosphoryl-undecaprenol N-acetylglucosamine transferase, EC 2.4.1.227
   UDP-N-acetyl-D-glucosamine + Undecaprenyl-diphospho-N-acetylmuramoyl-L-alanyl-D-glutamyl-meso-2,6-diaminopimeloyl-D-alanyl-D-alanine -> H+ + Undecaprenyl-diphospho-N-acetylmuramoyl-(N-acetylglucosamine)-L-ala-D-glu-meso-2,6-diaminopimeloyl-D-ala-D-ala + UDP  (cytosol)
   Genes: murG

73. Fatty-acid-CoA thioesterase (octanoate)
   H2O + Octanoyl-CoA (n-C8:0CoA) -> CoA + H+ + Octanoate (n-C8:0)  (cytosol)

74. Fatty-acid-CoA ligase (dodecanoate transport via vectoral Co-A coupling)
   ATP [cytosol] + CoA [cytosol] + Dodecanoate (n-C12:0) [periplasm] + H+ [periplasm] -> AMP [cytosol] + Dodecanoyl-CoA (n-C12:0CoA) [cytosol] + H+ [cytosol] + Diphosphate [cytosol]
   Genes: ACW2AQ_RS12105

75. Fatty-acid-CoA ligase (tetradecanoate transport via vectoral Co-A coupling)
   ATP [cytosol] + CoA [cytosol] + H+ [periplasm] + Tetradecanoate (n-C14:0) [periplasm] -> AMP [cytosol] + H+ [cytosol] + Diphosphate [cytosol] + Tetradecanoyl-CoA (n-C14:0CoA) [cytosol]
   Genes: ACW2AQ_RS12105

76. Fatty-acid-CoA thioesterase (tetradecanoate), EC 3.1.2.2
   H2O + Tetradecanoyl-CoA (n-C14:0CoA) -> CoA + H+ + Tetradecanoate (n-C14:0)  (cytosol)

77. Fatty-acid-CoA ligase (tetradecenoate transport via vectoral Co-A coupling)
   ATP [cytosol] + CoA [cytosol] + H+ [periplasm] + Tetradecenoate (n-C14:1) [periplasm] -> AMP [cytosol] + H+ [cytosol] + Diphosphate [cytosol] + Tetradecenoyl-CoA (n-C14:1CoA) [cytosol]
   Genes: ACW2AQ_RS12105

78. Fatty-acid-CoA thioesterase (tetradecenoate)
   H2O + Tetradecenoyl-CoA (n-C14:1CoA) -> CoA + H+ + Tetradecenoate (n-C14:1)  (cytosol)

79. Fatty-acid-CoA ligase (hexadecanoate transport via vectoral Co-A coupling)
   ATP [cytosol] + CoA [cytosol] + H+ [periplasm] + Hexadecanoate (n-C16:0) [periplasm] -> AMP [cytosol] + H+ [cytosol] + Palmitoyl-CoA (n-C16:0CoA) [cytosol] + Diphosphate [cytosol]
   Genes: ACW2AQ_RS12105

80. Fatty-acid-CoA thioesterase (hexadecanoate), EC 3.1.2.22
   H2O + Palmitoyl-CoA (n-C16:0CoA) -> CoA + H+ + Hexadecanoate (n-C16:0)  (cytosol)

81. Fatty-acid-CoA ligase (hexadecenoate transport via vectoral Co-A coupling)
   ATP [cytosol] + CoA [cytosol] + H+ [periplasm] + Hexadecenoate (n-C16:1) [periplasm] -> AMP [cytosol] + H+ [cytosol] + Hexadecenoyl-CoA (n-C16:1CoA) [cytosol] + Diphosphate [cytosol]
   Genes: ACW2AQ_RS12105

82. Fatty-acid-CoA thioesterase (hexadecenoate)
   H2O + Hexadecenoyl-CoA (n-C16:1CoA) -> CoA + H+ + Hexadecenoate (n-C16:1)  (cytosol)

83. Fatty-acid-CoA ligase (octadecanoate transport via vectoral Co-A coupling)
   ATP [cytosol] + CoA [cytosol] + H+ [periplasm] + Octadecanoate (n-C18:0) [periplasm] -> AMP [cytosol] + H+ [cytosol] + Diphosphate [cytosol] + Stearoyl-CoA (n-C18:0CoA) [cytosol]
   Genes: ACW2AQ_RS12105

84. Fatty-acid-CoA thioesterase (octadecanoate), EC 3.1.2.2
   H2O + Stearoyl-CoA (n-C18:0CoA) -> CoA + H+ + Octadecanoate (n-C18:0)  (cytosol)

85. Fatty-acid-CoA ligase (octadecenoate transport via vectoral Co-A coupling)
   ATP [cytosol] + CoA [cytosol] + H+ [periplasm] + Octadecenoate (n-C18:1) [periplasm] -> AMP [cytosol] + H+ [cytosol] + Octadecenoyl-CoA (n-C18:1CoA) [cytosol] + Diphosphate [cytosol]
   Genes: ACW2AQ_RS12105

86. Fatty-acid-CoA ligase (hexanoate transport via vectoral Co-A coupling)
   ATP [cytosol] + CoA [cytosol] + H+ [periplasm] + Hexanoate (n-C6:0) [periplasm] -> AMP [cytosol] + H+ [cytosol] + Hexanoyl-CoA (n-C6:0CoA) [cytosol] + Diphosphate [cytosol]
   Genes: ACW2AQ_RS12105

87. Glucosamine-1-phosphate N-acetyltransferase, EC 2.3.1.157
   Acetyl-CoA + D-Glucosamine 1-phosphate -> N-Acetyl-D-glucosamine 1-phosphate + CoA + H+  (cytosol)
   Genes: ACW2AQ_RS00830 or glmU

88. UDP-N-acetylglucosamine diphosphorylase, EC 2.7.7.23
   N-Acetyl-D-glucosamine 1-phosphate + H+ + UTP -> Diphosphate + UDP-N-acetyl-D-glucosamine  (cytosol)
   Genes: ACW2AQ_RS00830 or glmU

89. UDP-N-acetylglucosamine 1-carboxyvinyltransferase, EC 2.5.1.7
   Phosphoenolpyruvate + UDP-N-acetyl-D-glucosamine -> Phosphate + UDP-N-acetyl-3-O-(1-carboxyvinyl)-D-glucosamine  (cytosol)
   Genes: murA

90. UDP-N-acetylenolpyruvoylglucosamine reductase, EC 1.3.1.98
   H+ + NADPH + UDP-N-acetyl-3-O-(1-carboxyvinyl)-D-glucosamine -> NADP+ + UDP-N-acetylmuramate  (cytosol)
   Genes: murB

91. UDP-N-acetylmuramoyl-L-alanine synthetase, EC 6.3.2.8
   L-Alanine + ATP + UDP-N-acetylmuramate -> ADP + H+ + Phosphate + UDP-N-acetylmuramoyl-L-alanine  (cytosol)
   Genes: murC

92. UDP-N-acetylmuramoyl-L-alanyl-D-glutamate synthetase, EC 6.3.2.9
   ATP + D-Glutamate + UDP-N-acetylmuramoyl-L-alanine -> ADP + H+ + Phosphate + UDP-N-acetylmuramoyl-L-alanyl-D-glutamate  (cytosol)
   Genes: murD

93. UDP-N-acetylmuramoyl-L-alanyl-D-glutamyl-meso-2,6-diaminopimelate synthetase, EC 6.3.2.13
   Meso-2,6-Diaminoheptanedioate + ATP + UDP-N-acetylmuramoyl-L-alanyl-D-glutamate -> ADP + H+ + Phosphate + UDP-N-acetylmuramoyl-L-alanyl-D-gamma-glutamyl-meso-2,6-diaminopimelate  (cytosol)
   Genes: ACW2AQ_RS05050

94. Alpha-D-glucose cytidylyltransferase, EC 2.7.7.33
   CTP + D-Glucose 1-phosphate + H+ <-> Diphosphate + CDP-glucose  (cytosol)

95. CDP glucose 4 6 dehydratase, EC 4.2.1.45
   CDP-glucose -> H2O + CDP-4-dehydro-6-deoxy-D-glucose  (cytosol)

96. CDP 4 dehydro 6 deoxyglucose reductase
   H+ + NADH + CDP-4-dehydro-6-deoxy-D-glucose -> H2O + NAD+ + CDP-4-dehydro-3-6-dideoxy-D-glucose  (cytosol)

97. CDP abequose synthase
   H+ + NADH + CDP-4-dehydro-3-6-dideoxy-D-glucose -> NAD+ + CDP-abequose  (cytosol)

98. Abequosyl transferase
   CDP-abequose + Undecaprenyl diphosphate galactose-rhamnose-mannose -> CDP + H+ + Undecaprenyl diphosphate galactose-rhamnose-mannose-abequose  (cytosol)

99. O-antigen Acetyl-Transferase
   Acetyl-CoA + Undecaprenyl diphosphate galactose-rhamnose-mannose-abequose -> CoA + Undecaprenyl diphosphate galactose-rhamnose-mannose-abequose-acetyl  (cytosol)

100. Glucose-1-phosphate thymidylyltransferase, EC 2.7.7.24
   DTTP + D-Glucose 1-phosphate + H+ -> DTDPglucose + Diphosphate  (cytosol)
   Genes: ACW2AQ_RS02420 or rfbA

101. DTDPglucose 4,6-dehydratase, EC 4.2.1.46
   DTDPglucose -> DTDP-4-dehydro-6-deoxy-D-glucose + H2O  (cytosol)
   Genes: rfbB or ACW2AQ_RS02565 or ACW2AQ_RS07110 or ACW2AQ_RS08670 or hpnA

102. DTDP-4-dehydrorhamnose 3,5-epimerase, EC 5.1.3.13
   DTDP-4-dehydro-6-deoxy-D-glucose -> DTDP-4-dehydro-6-deoxy-L-mannose  (cytosol)
   Genes: rfbC

103. DTDP-4-dehydrorhamnose reductase, EC 1.1.1.133
   DTDP-4-dehydro-6-deoxy-L-mannose + H+ + NADPH -> DTDP-L-rhamnose + NADP+  (cytosol)
   Genes: rfbD

104. Rhamnosyl transferase
   DTDP-L-rhamnose + Undecaprenyl diphosphate galactose -> DTDP + H+ + Undecaprenyl diphosphate galactose-rhamnose  (cytosol)

105. Mannosyl transferase
   GDP-D-mannose + Undecaprenyl diphosphate galactose-rhamnose -> GDP + H+ + Undecaprenyl diphosphate galactose-rhamnose-mannose  (cytosol)

106. UTP-glucose-1-phosphate uridylyltransferase (irreversible), EC 2.7.7.9
   D-Glucose 1-phosphate + H+ + UTP -> Diphosphate + UDPglucose  (cytosol)
   Genes: ACW2AQ_RS00830

107. UDPglucose 6-dehydrogenase, EC 1.1.1.22
   H2O + 2 NAD+ + UDPglucose -> 3 H+ + 2 NADH + UDP-D-glucuronate  (cytosol)
   Genes: ACW2AQ_RS06885

108. Glutamine-fructose-6-phosphate transaminase, EC 2.6.1.16
   D-Fructose 6-phosphate + L-Glutamine -> D-Glucosamine 6-phosphate + L-Glutamate  (cytosol)
   Genes: glmS

109. Phosphoglucosamine mutase, EC 5.4.2.10
   D-Glucosamine 1-phosphate <-> D-Glucosamine 6-phosphate  (cytosol)
   Genes: glmM

110. Glutamate racemase, EC 5.1.1.3
   D-Glutamate <-> L-Glutamate  (cytosol)
   Genes: murI

111. Mannose-1-phosphate guanylyltransferase (GDP), EC 2.7.7.22
   GDP + H+ + D-Mannose 1-phosphate -> GDP-D-mannose + Phosphate  (cytosol)
   Genes: WP_011110835.1 or ACW2AQ_RS11605

112. Myo-inositol 1-phosphatase, EC 3.1.3.25
   H2O + 1D-myo-Inositol 1-phosphate -> Myo-Inositol + Phosphate  (cytosol)
   Genes: ACW2AQ_RS10025 or WP_041357080.1

113. Undecaprenyl-diphosphatase
   H2O + Undecaprenyl diphosphate -> H+ + Phosphate + Undecaprenyl phosphate  (cytosol)
   Genes: ACW2AQ_RS00110

114. Undecaprenol-phosphate galactosephosphotransferase
   2 H+ + Undecaprenyl phosphate + UDPgalactose -> UMP + Undecaprenyl diphosphate galactose  (cytosol)

115. Undecaprenyl phosphate transport (external to cytoplasm)
   Undecaprenyl phosphate [extracellular space] -> Undecaprenyl phosphate [cytosol]

Subsystem: Cell Envelope Biosynthesis